IMP biosynthesis via salvage pathway in Chrysemys picta bellii

Class: Purine metabolism. Proteins placed by automatic annotation (unreviewed entries).

Sub-pathway: IMP from AMP
Step 1 of 1: AMP deaminase (EC 3.5.4.6). Genes: AMPD2 (A0A8C3HF04), AMPD1 (A0A8C3HTR9), AMPD3 (A0A8C3IHB9)
  AMP + H2O + H(+) = IMP + NH4(+) [RHEA:14777]

Sub-pathway: IMP from hypoxanthine
Step 1 of 1: hypoxanthine phosphoribosyltransferase (EC 2.4.2.8). Genes: PRTFDC1 (A0A8C3HPB8)
  IMP + diphosphate = hypoxanthine + 5-phospho-alpha-D-ribose 1-diphosphate [RHEA:17973]
Step 1 of 1: hypoxanthine phosphoribosyltransferase (EC 2.4.2.8). Genes: HPRT1 (A0A8C3IPA4)
  IMP + diphosphate = hypoxanthine + 5-phospho-alpha-D-ribose 1-diphosphate [RHEA:17973]
  GMP + diphosphate = guanine + 5-phospho-alpha-D-ribose 1-diphosphate [RHEA:25424]

Not placed at a step:
Other members. Genes: AMPD2 (A0A8C3HEY0)
